# mRNA surveillance pathway - Natrinema longum
KEGG pathway hlo03015
Organism: Natrinema longum (Prokaryotes > Archaea > Methanobacteriota > Natrinema)
Derived from the reference map by orthology, which does not show that the pathway is active here.
Class: Genetic Information Processing > Translation

## Genes
J0X27_13035: peptide chain release factor aRF-1 [K03265]
J0X27_04445: mRNA surveillance protein pelota [K06965]
